# 6 > 1 > 6 > 3

Organism: Solanum tuberosum
Source: MapMan bin assignment (Mercator4 v7, UniTato)

Genes assigned to this bin (4):
Soltu.DM.02G002090 Soltu.DM.02G018860 Soltu.DM.10G000530 Soltu.DM.02G018870

Identifier: 6.1.6.3
Parent bin: Nucleotide metabolism > purines > extracellular ATP
